One subsystem of AGORA2 Collinsella aerofaciens ERR1203940, a genome-scale metabolic model of Collinsella aerofaciens ERR1203940, version 2.01: 21 reactions and 11 genes.

reaction | equation | compartment | EC | gene rule | PMID
alkaline phosphatase (Dihydroneopterin) | 7,8-dihydroneopterin 3-triphosphate(4-) + 3 Water -> Dihydroneopterin + 2 proton + 3 hydrogenphosphate | cytosol | 3.1.3.1 | ERR1203940.contigs.RAST.CDS.650 | -
dihydroneopterin aldolase | Dihydroneopterin -> 2-Amino-4-hydroxy-6-hydroxymethyl-7,8-dihydropteridine + glycolaldehyde | cytosol | 4.1.2.25 | ERR1203940.contigs.RAST.CDS.651 | -
dihydropteroate synthase | 2-Amino-4-hydroxy-6-hydroxymethyl-7,8-dihydropteridine + 4-Aminobenzoate -> Dihydropteroate + Water | cytosol | 2.5.1.15 | ERR1203940.contigs.RAST.CDS.431 | -
dihydrofolate synthase | ATP + Dihydropteroate + L-glutamate -> ADP + 7,8-Dihydrofolate + proton + hydrogenphosphate | cytosol | 6.3.2.12 | ERR1203940.contigs.RAST.CDS.961 and ERR1203940.contigs.RAST.CDS.961 | -
dihydrofolate reductase | 7,8-Dihydrofolate + Nicotinamide adenine dinucleotide phosphate <-> Folate + Nicotinamide adenine dinucleotide phosphate - reduced | cytosol | 1.5.1.3 | ERR1203940.contigs.RAST.CDS.1649 | -
Dihydrofolate Reductase | 7,8-Dihydrofolate + proton + Nicotinamide adenine dinucleotide phosphate - reduced <-> Nicotinamide adenine dinucleotide phosphate + 5,6,7,8-Tetrahydrofolate | cytosol | 1.5.1.3 | ERR1203940.contigs.RAST.CDS.1649 | -
TetrahydrofolateL-glutamate gamma-ligase (ADP-forming) | ATP + L-glutamate + 5,6,7,8-Tetrahydrofolate -> ADP + proton + hydrogenphosphate + Tetrahydrofolyl-[Glu](2) | cytosol | 6.3.2.17 | ERR1203940.contigs.RAST.CDS.961 and ERR1203940.contigs.RAST.CDS.961 | -
Formate-Tetrahydrofolate Ligase | ATP + Formate + 5,6,7,8-Tetrahydrofolate -> 10-Formyltetrahydrofolate + ADP + hydrogenphosphate | cytosol | 6.3.2.17 | ERR1203940.contigs.RAST.CDS.1387 | -
Folylpolyglutamate Synthetase (10Fthf) | 10-Formyltetrahydrofolate + ATP + 4 L-glutamate -> 10-formyltetrahydrofolate-[Glu](5) + ADP + 3 Water + proton + hydrogenphosphate | cytosol | 6.3.2.17 | ERR1203940.contigs.RAST.CDS.961 and ERR1203940.contigs.RAST.CDS.961 | -
Methenyltetrahydrofolate Cyclohydrolase | Water + 5,10-Methenyltetrahydrofolate <-> 10-Formyltetrahydrofolate + proton | cytosol | 3.5.4.9 | ERR1203940.contigs.RAST.CDS.1387 or (ERR1203940.contigs.RAST.CDS.1377 and ERR1203940.contigs.RAST.CDS.1377) | -
2-amino-4-hydroxy-6-hydroxymethyldihydropteridine diphosphokinase | 2-Amino-4-hydroxy-6-hydroxymethyl-7,8-dihydropteridine + ATP -> 2-Amino-4-hydroxy-6-hydroxymethyl-7,8-dihydropteridine diphosphate + AMP + proton | cytosol | 2.7.6.3 | ERR1203940.contigs.RAST.CDS.651 | -
dihydropteroate synthase | 2-Amino-4-hydroxy-6-hydroxymethyl-7,8-dihydropteridine diphosphate + 4-Aminobenzoate -> Dihydropteroate + Diphosphate | cytosol | 2.5.1.15 | ERR1203940.contigs.RAST.CDS.431 | -
Meso-diaminopimelate D-dehydrogenase | meso-2,6-Diaminoheptanedioate + Water + Nicotinamide adenine dinucleotide phosphate <-> proton + L-2-Amino-6-oxopimelate + Nicotinamide adenine dinucleotide phosphate - reduced + Ammonium | cytosol | 1.4.1.16 | - | -
Formiminotetrahydrofolate Cyclodeaminase (Ec 4.3.1.4) | 5-Formiminotetrahydrofolate + 2 proton <-> 5,10-Methenyltetrahydrofolate + Ammonium | cytosol | 3.2.1.18 | ERR1203940.contigs.RAST.CDS.1378 | -
Methylenetetrahydrofolate Dehydrogenase (NADP) | 5,10-Methylenetetrahydrofolate + Nicotinamide adenine dinucleotide phosphate <-> 5,10-Methenyltetrahydrofolate + Nicotinamide adenine dinucleotide phosphate - reduced | cytosol | 1.5.1.5 | ERR1203940.contigs.RAST.CDS.1377 and ERR1203940.contigs.RAST.CDS.1377 | -
5-Formethyltetrahydrofolate Cyclo-Ligase | 5-formyltetrahydrofolate(2-) + ATP -> ADP + 5,10-Methenyltetrahydrofolate + hydrogenphosphate | cytosol | 6.3.3.2 | ERR1203940.contigs.RAST.CDS.848 | -
methylenetetrahydrofolate reductase NADPH2 | 5-Methyltetrahydrofolate + Nicotinamide adenine dinucleotide phosphate <-> 2 proton + 5,10-Methylenetetrahydrofolate + Nicotinamide adenine dinucleotide phosphate - reduced | cytosol | 1.5.1.20 | ERR1203940.contigs.RAST.CDS.988 | -
GTP 7, 8-8, 9-Dihydrolase | GTP + Water -> Formamidopyrimidine nucleoside triphosphate | cytosol | 3.5.4.16 | ERR1203940.contigs.RAST.CDS.649 | -
Formamidopyrimidine Nucleoside Triphosphate 7, 8-8, 9-Dihydrolase | Formamidopyrimidine nucleoside triphosphate + Water -> 2,5-Diaminopyrimidine nucleoside triphosphate + Formate + proton | cytosol | 3.5.4.16 | ERR1203940.contigs.RAST.CDS.649 | -
GTP 7, 8-8, 9-Dihydrolase | 2,5-Diaminopyrimidine nucleoside triphosphate -> 2,5-Diamino-6-(5-triphosphoryl-3,4-trihydroxy-2-oxopentyl)- amino-4-oxopyrimidine | cytosol | 3.5.4.16 | ERR1203940.contigs.RAST.CDS.649 | -
2-Amino-4-Hydroxy-6- (Erythro-1, 2, 3-Trihydroxypropyl) Dihydropteridine Triphosphate 7, 8-8, 9-Dihydrolase | 7,8-dihydroneopterin 3-triphosphate(4-) + Water -> 2,5-Diamino-6-(5-triphosphoryl-3,4-trihydroxy-2-oxopentyl)- amino-4-oxopyrimidine | cytosol | 3.5.4.16 | ERR1203940.contigs.RAST.CDS.649 | -

Genes: ERR1203940.contigs.RAST.CDS.650, ERR1203940.contigs.RAST.CDS.1649, ERR1203940.contigs.RAST.CDS.961, ERR1203940.contigs.RAST.CDS.651, ERR1203940.contigs.RAST.CDS.431, ERR1203940.contigs.RAST.CDS.1378, ERR1203940.contigs.RAST.CDS.848, ERR1203940.contigs.RAST.CDS.1387, ERR1203940.contigs.RAST.CDS.988, ERR1203940.contigs.RAST.CDS.1377, ERR1203940.contigs.RAST.CDS.649

Subsystem: Folate metabolism